Organism: Lactuca sativa
Source: MapMan bin assignment (PLAZA 5.0)

Metal chelator transporter (2):
Lsat_1_v5_gn_5_65240, Lsat_1_v5_gn_8_117061

Metal chelator transporter (4):
Lsat_1_v5_gn_0_7541, Lsat_1_v5_gn_4_127021, Lsat_1_v5_gn_4_67501, Lsat_1_v5_gn_8_29200

Phosphate transporter (3):
Lsat_1_v5_gn_3_5980, Lsat_1_v5_gn_6_12921, Lsat_1_v5_gn_7_8081

MapMan bin: Solute transport > carrier-mediated transport > MFS superfamily > DHA-1 family
Identifier: 24.2.2.2
Parent bin: Solute transport > carrier-mediated transport > MFS superfamily
Child terms with annotated genes: Solute transport > carrier-mediated transport > MFS superfamily > DHA-1 family > metal chelator transporter (ZIF/TOM) (2); Solute transport > carrier-mediated transport > MFS superfamily > DHA-1 family > metal chelator transporter (TCR) (4); Solute transport > carrier-mediated transport > MFS superfamily > DHA-1 family > phosphate transporter (PHT5) (3)
